Pyruvate fermentation to lactate in Weissella minor

Class: Fermentation. Proteins placed by automatic annotation (unreviewed entries).

Sub-pathway: (S)-lactate from pyruvate
Step 1 of 1: L-lactate dehydrogenase (EC 1.1.1.27). Genes: ldh (IV67_GL001269, A0A0R2JKJ4)
  (S)-lactate + NAD(+) = pyruvate + NADH + H(+) [RHEA:23444]
